EMBL GEMs Nitrosospira multiformis ATCC 25196: Glutamate metabolism
Organism: Nitrosospira multiformis ATCC 25196
3 reactions and 2 genes.
The model file names no subsystems; reactions are grouped by the subsystem or pathway that their identifiers have in BiGG, VMH, KEGG or MetaCyc, so a group may be only a fragment of its pathway.

1. Glutamine synthetase (GLNS), EC 6.3.1.2
   ATP + L-Glutamate + Ammonium => ADP + L-Glutamine + H+ + Phosphate  (cytosol)
   Genes: WP_011381586.1

2. Glutamate dehydrogenase  NAD (GLUDxi), EC 1.4.1.4
   L-Glutamate + H2O + Nicotinamide adenine dinucleotide => 2-Oxoglutarate + H+ + Nicotinamide adenine dinucleotide - reduced + Ammonium  (cytosol)
   Genes: WP_011381737.1

3. Glutamate dehydrogenase (NADP) (GLUDy), EC 1.4.1.4
   L-Glutamate + H2O + Nicotinamide adenine dinucleotide phosphate <=> 2-Oxoglutarate + H+ + Nicotinamide adenine dinucleotide phosphate - reduced + Ammonium  (cytosol)
   Genes: WP_011381737.1

Genes: WP_011381586.1, WP_011381737.1